Organism: Desulfocurvibacter africanus sub africanus Walvis Bay, genome GCF_000212675.2 (Thermodesulfobacteriota); 1 of 18 orthologous groups of one pathway present.

- TraF, Type IV secretion/DNA transfer system protease TraF (COG4959): DESAF_RS05190 (WP_014259196.1, 199 aa)
Not found in this genome: VirB1 (COG6031), VirB2 (COG3838), VirB3 (COG3702), VirB4 (COG3451), VirB5 (COG6032), VirB6 (COG3704), VirB7 (COG6033), VirB8 (COG3736), VirB9 (COG3504), VirB10 (COG2948), VirB11 (COG0630), VirD2 (COG3843), VirD4 (COG3505), VirJ (COG3946), TrbD (COG5268), TrbF (COG3701), TrbL (COG3846)

Pathway or system: Type IV secretion system.
